# Salivary secretion - Meriones unguiculatus (Mongolian gerbil)
KEGG pathway mun04970
Organism: Meriones unguiculatus (Mongolian gerbil) (Eukaryotes > Animals > Mammals > Rodents)
Genes are placed on KEGG's reference pathway by orthology. The organism may not use every step.
Class: Organismal Systems > Digestive system

Interactions and regulation (reference wiring, genes placed by orthology):
- Key: -> activation, -| inhibition, => induced expression, =| repressed expression, --- binding, -+- dissociation, ..> indirect effect, -/- lost interaction, ... state change.
- L-Noradrenaline -> Adrb1/Adrb2/Adrb3; Adra1a/Adra1b/Adra1d
- Adrb1/Adrb2/Adrb3 -> 110563608 [GNAS]
- 110563608 [GNAS] -> Adcy1 group (Adcy1, Adcy2, Adcy3, Adcy4, Adcy5, Adcy6, Adcy7, Adcy8, Adcy9)
- Adcy1 group -> 3',5'-Cyclic AMP
- 3',5'-Cyclic AMP -> Prkaca/Prkacb/110564555 [PKA]
- Prkaca/Prkacb/110564555 [PKA] ..> Vamp2
- Adra1a/Adra1b/Adra1d -> Gnaq
- Gnaq -> Plcb2 group (Plcb2, Plcb3, Plcb1, 110563159 [PLCB])
- Plcb2 group -> Diacylglycerol; D-myo-Inositol 1,4,5-trisphosphate
- Diacylglycerol -> Prkca/Prkcb/Prkcg
- D-myo-Inositol 1,4,5-trisphosphate -> Itpr1/Itpr2/Itpr3
- Acetylcholine -> Chrm3
- Chrm3 -> Gnaq
- Calcium cation -> Calml4 group (Calml4, Calm3, Calml3, Calm1, Calm2, 110560702 [CALM])
- Calcium cation ..> Kcnn4; Kcnma1; Best2; Aqp5
- Calml4 group -> Nos1
- Nos1 -> Nitric oxide
- Nitric oxide -> Gucy1a2 group (Gucy1a2, Gucy1a1, Gucy1b1, 110566519 [GUCY1B])
- Gucy1a2 group -> 3',5'-Cyclic GMP
- 3',5'-Cyclic GMP -> Prkg1/Prkg2
- Prkg1/Prkg2 -> Cd38/Bst1
- Cd38/Bst1 -> Cyclic ADP-ribose
- Cyclic ADP-ribose -> Ryr3
- Aqp5 ... Aqp5

Genes:
- 110542236: pancreatic alpha-amylase 2a5 [K01176; EC 3.2.1.1]
- 110543151: pancreatic alpha-amylase 2a5-like [K01176; EC 3.2.1.1]
- 110566004: alpha-amylase 1 [K01176; EC 3.2.1.1]
- Cd38 (110559148): ADP-ribosyl cyclase/cyclic ADP-ribose hydrolase 1 [K01242; EC 3.2.2.6, 2.4.99.20]
- Fxyd2 (110549094): sodium\/potassium-transporting ATPase subunit gamma isoform X1 [K01538]
- Atp1a1 (110555329): sodium/potassium-transporting ATPase subunit alpha-1 [K01539; EC 7.2.2.13]
- 110556693: sodium/potassium-transporting ATPase subunit alpha-4 [K01539; EC 7.2.2.13]
- 110556713: sodium/potassium-transporting ATPase subunit alpha-2 [K01539; EC 7.2.2.13]
- Atp1a3 (110566361): sodium/potassium-transporting ATPase subunit alpha-3 isoform X1 [K01539; EC 7.2.2.13]
- Atp1b4 (110543547): protein ATP1B4 isoform X1 [K01540]
- Atp1b1 (110549938): sodium/potassium-transporting ATPase subunit beta-1 [K01540]
- Atp1b2 (110555146): sodium/potassium-transporting ATPase subunit beta-2 [K01540]
- Atp1b3 (110555290): sodium/potassium-transporting ATPase subunit beta-3 isoform X1 [K01540]
- Calml4 (110550527): calmodulin-like protein 4 isoform X1 [K02183]
- Calm3 (110552646): calmodulin-3 [K02183]
- Calml3 (110560701): calmodulin-like protein 3 [K02183]
- 110560702: calmodulin-4-like [K02183]
- Calm1 (110561484): calmodulin-1 [K02183]
- Calm2 (110562918): calmodulin-2 [K02183]
- Prkca (110555335): protein kinase C alpha type [K02677; EC 2.7.11.13]
- Chrm3 (110551449): muscarinic acetylcholine receptor M3 [K04131]
- Adra1a (110559305): alpha-1A adrenergic receptor [K04135]
- Adra1b (110555459): alpha-1B adrenergic receptor isoform X1 [K04136]
- Adra1d (110557138): alpha-1D adrenergic receptor [K04137]
- Adrb1 (110545114): beta-1 adrenergic receptor [K04141]
- Adrb2 (110562030): beta-2 adrenergic receptor [K04142]
- Adrb3 (110550203): beta-3 adrenergic receptor [K04143]
- Prkaca (110545842): cAMP-dependent protein kinase catalytic subunit alpha isoform X1 [K04345; EC 2.7.11.11]
- Prkacb (110555016): cAMP-dependent protein kinase catalytic subunit beta isoform X1 [K04345; EC 2.7.11.11]
- 110564555: cGMP-dependent protein kinase 1 [K04345; EC 2.7.11.11]
- 110563608: guanine nucleotide-binding protein G(s) subunit alpha [K04632]
- Gnaq (110562511): guanine nucleotide-binding protein G(q) subunit alpha [K04634]
- Kcnma1 (110562795): potassium large conductance calcium-activated channel subfamily M alpha member 1 [K04936]
- Kcnn4 (110540018): potassium intermediate/small conductance calcium-activated channel subfamily N member 4 [K04945]
- Itpr1 (110552142): inositol 1,4,5-trisphosphate receptor type 1 [K04958]
- Itpr2 (110558908): inositol 1,4,5-trisphosphate receptor type 2 isoform X1 [K04959]
- Itpr3 (110543748): inositol 1,4,5-trisphosphate receptor type 3 [K04960]
- Ryr3 (110555488): ryanodine receptor 3 [K04963]
- Trpv6 (110558952): transient receptor potential cation channel subfamily V member 6 [K04975]
- Slc9a1 (110552459): sodium\/hydrogen exchanger 1 isoform X1 [K05742]
- Atp2b4 (110546737): plasma membrane calcium-transporting ATPase 4 isoform X1 [K05850; EC 7.2.2.10]
- Atp2b2 (110548952): plasma membrane calcium-transporting ATPase 2 isoform X4 [K05850; EC 7.2.2.10]
- Atp2b1 (110552126): plasma membrane calcium-transporting ATPase 1 isoform X1 [K05850; EC 7.2.2.10]
- Atp2b3 (110560453): plasma membrane calcium-transporting ATPase 3 isoform X1 [K05850; EC 7.2.2.10]
- Plcb2 (110550598): 1-phosphatidylinositol 4,5-bisphosphate phosphodiesterase beta-2 isoform X1 [K05858; EC 3.1.4.11]
- Plcb3 (110551595): 1-phosphatidylinositol 4,5-bisphosphate phosphodiesterase beta-3 [K05858; EC 3.1.4.11]
- Plcb1 (110555720): 1-phosphatidylinositol 4,5-bisphosphate phosphodiesterase beta-1 isoform X1 [K05858; EC 3.1.4.11]
- 110563159: 1-phosphatidylinositol 4,5-bisphosphate phosphodiesterase beta-4 isoform X1 [K05858; EC 3.1.4.11]
- Prkg1 (110564558): cGMP-dependent protein kinase 1 isoform X1 [K07376; EC 2.7.11.12]
- Adcy1 (110555169): adenylate cyclase type 1 [K08041; EC 4.6.1.1]
- Adcy2 (110550962): adenylate cyclase type 2 isoform X1 [K08042; EC 4.6.1.1]
- Adcy3 (110555185): adenylate cyclase type 3 isoform X3 [K08043; EC 4.6.1.1]
- Adcy4 (110556521): adenylate cyclase type 4 isoform X1 [K08044; EC 4.6.1.1]
- Adcy5 (110547229): adenylate cyclase type 5 [K08045; EC 4.6.1.1]
- Adcy6 (110559444): adenylate cyclase type 6 isoform X2 [K08046; EC 4.6.1.1]
- Adcy7 (110560723): adenylate cyclase type 7 isoform X1 [K08047; EC 4.6.1.1]
- Adcy8 (110561696): adenylate cyclase type 8 isoform X1 [K08048; EC 4.6.1.1]
- Adcy9 (110545944): adenylate cyclase type 9 isoform X1 [K08049; EC 4.6.1.1]
- Aqp5 (110547431): aquaporin-5 [K09867]
- Slc12a2 (110546924): solute carrier family 12 member 2 isoform X1 [K10951]
- Gucy1a2 (110550450): guanylate cyclase soluble subunit alpha-2 isoform X1 [K12318; EC 4.6.1.2]
- Gucy1a1 (110566017): guanylate cyclase soluble subunit alpha-1 [K12318; EC 4.6.1.2]
- Gucy1b1 (110566016): guanylate cyclase soluble subunit beta-1 [K12319; EC 4.6.1.2]
- 110566519: guanylate cyclase soluble subunit beta-2-like isoform X1 [K12319; EC 4.6.1.2]
- Lpo (110566142): lactoperoxidase isoform X1 [K12550; EC 1.11.1.7]
- Nos1 (110551884): nitric oxide synthase 1 [K13240; EC 1.14.13.39]
- Vamp2 (110551728): vesicle-associated membrane protein 2 [K13504]
- Slc4a2 (110562560): LOW QUALITY PROTEIN: anion exchange protein 2 [K13855]
- Best2 (110545855): bestrophin-2 [K13879]
- 110542718: cystatin 10-like [K13899]
- 110554870: cystatin-S-like [K13899]
- Cst3 (110560600): cystatin-C [K13899]
- 110563202: deleted in malignant brain tumors 1 protein [K13912]
- 110552379: lysozyme C-2 [K13915; EC 3.2.1.17]
- 110552383: lysozyme C-1-like [K13915; EC 3.2.1.17]
- 110552385: putative lysozyme C-2 isoform X1 [K13915; EC 3.2.1.17]
- 110552392: lysozyme C-2-like [K13915; EC 3.2.1.17]
- 132652531: lysozyme C-1-like [K13915; EC 3.2.1.17]
- Camp (110564535): cathelicidin antimicrobial peptide [K13916]
- Bst1 (110559149): ADP-ribosyl cyclase/cyclic ADP-ribose hydrolase 2 [K18152; EC 3.2.2.6, 2.4.99.20]
- Prkg2 (110562188): cGMP-dependent protein kinase 2 isoform X2 [K19477; EC 2.7.11.12]
- Prkcb (110559612): protein kinase C beta type isoform X1 [K19662; EC 2.7.11.13]
- Prkcg (110556016): protein kinase C gamma type [K19663; EC 2.7.11.13]
